# Streptococcus macedonicus SGM CIP105683

Carbohydrate-active enzymes of this genome, by CAZy family (locus or protein name [GenBank protein]).
Taxonomy ID: 59310
Lineage: cellular organisms; Bacteria; Bacillati; Bacillota; Bacilli; Lactobacillales; Streptococcaceae; Streptococcus
Glycoside Hydrolases (GH) in 21 proteins; GlycosylTransferases (GT) in 32 proteins; Polysaccharide Lyases (PL) in 1 proteins; Carbohydrate Esterases (CE) in 1 proteins; Carbohydrate-Binding Modules (CBM) in 6 proteins

GH1 (3): PY824_06175 (LacG) [WGK78356.1]; PY824_08510 (fragment) [WGK80331.1]; PY824_09615 (LacG) [WGK78980.1]
GH13 (3): PY824_01340 (GtfA) [WGK79498.1]; PY824_05355 [WGK80187.1]; PY824_01345 [WGK79499.1]
GH23 (1): PY824_05340 [WGK80184.1]
GH25 (2): PY824_08205 [WGK78724.1]; PY824_06905 [WGK78488.1]
GH25+CBM50+CBM50 (1): PY824_03870 [WGK79938.1]
GH32 (1): PY824_09495 [WGK78958.1]
GH36 (3): PY824_01320 [WGK79494.1]; PY824_03015 (fragment) [WGK79785.1]; PY824_03010 (fragment) [WGK79784.1]
GH53+CBM61 (1): PY824_01310 (fragment) [WGK80290.1]
GH73 (3): PY824_01775 [WGK79576.1]; PY824_06590 [WGK78428.1]; PY824_03940 [WGK79950.1]
GH77 (1): PY824_07055 (MalQ) [WGK78516.1]
GHnc (1): PY824_11310 [WGK79268.1]
GT1 (1): PY824_04825 [WGK80106.1]
GT1+GT1 (1): PY824_04820 (PssD) [WGK80105.1]
GT2 (9): PY824_04840 [WGK80109.1]; PY824_02210 (fragment) [WGK79653.1]; PY824_06915 [WGK78490.1]; PY824_04845 [WGK80110.1]; PY824_02220 (fragment) [WGK79655.1]; PY824_06990 [WGK78503.1]; PY824_06955 [WGK78498.1]; PY824_06935 [WGK78494.1]; PY824_02215 (fragment) [WGK79654.1]
GT4 (5): PY824_08470 [WGK78771.1]; PY824_06995 [WGK78504.1]; PY824_08465 [WGK78770.1]; PY824_06925 [WGK78492.1]; PY824_06920 [WGK78491.1]
GT5 (1): PY824_04130 (GlgA) [WGK79983.1]
GT8 (1): PY824_05170 [WGK80159.1]
GT28 (1): PY824_03070 [WGK79794.1]
GT32 (1): PY824_04830 [WGK80107.1]
GT35 (2): PY824_04135 [WGK79984.1]; PY824_07050 (GlgP) [WGK78515.1]
GT51 (3): PY824_00790 (Pbp1B) [WGK79403.1]; PY824_01045 (Pbp2A) [WGK79450.1]; PY824_02455 (Pbp1A) [WGK79698.1]
GT113 (2): PY824_04880 [WGK80113.1]; PY824_09595 [WGK78977.1]
GT119 (2): PY824_08000 [WGK78692.1]; PY824_08185 [WGK78720.1]
GT125 (2): PY824_03345 [WGK80300.1]; PY824_04835 [WGK80108.1]
GTnc (1): PY824_06960 [WGK78499.1]
PL9 (1): PY824_08450 (fragment) [WGK78767.1]
CE9 (1): PY824_02325 (NagA) [WGK79674.1]
CBM26 (1): PY824_08580 [WGK78788.1]
CBM48+GH13 (1): PY824_04115 (GlgB) [WGK80303.1]
CBM50 (1): PY824_11315 [WGK79269.1]
CBM107 (1): PY824_08455 [WGK78768.1]